# Bile secretion - Orcinus orca (killer whale)
KEGG pathway oor04976
Organism: Orcinus orca (killer whale) (Eukaryotes > Animals > Mammals > Artiodactyla)
Genes are placed on KEGG's reference pathway by orthology. The organism may not use every step.
Class: Organismal Systems > Digestive system

Bile is a vital secretion, essential for digestion and absorption of fats and fat-soluble vitamins in the small intestine. Moreover, bile is an important route of elimination for excess cholesterol and many waste product, bilirubin, drugs and toxic compounds. Bile secretion depends on the function of membrane transport systems in hepatocytes and cholangiocytes and on the structural and functional integrity of the biliary tree. The hepatocytes generate the so-called primary bile in their canaliculi. Cholangiocytes modify the canalicular bile by secretory and reabsorptive processes as bile passes through the bile ducts. The main solutes in bile are bile acids, which stimulate bile secretion osmotically, as well as facilitate the intestinal absorption of dietary lipids by their detergent properties. Bile acids are also important signalling molecules. Through the activation of nuclear receptors, they regulate their own synthesis and transport rates.

## Interactions and regulation (reference wiring, genes placed by orthology)
Key: -> activation, -| inhibition, => induced expression, =| repressed expression, --- binding, -+- dissociation, ..> indirect effect, -/- lost interaction, ... state change.
Cholic acid/Chenodeoxycholate/Taurocholate --- NR1H4
NR1H4 --- RXRA
NR1H4 => NR0B2; ABCB11; ABCC2
NR0B2 =| 101277445 [CYP7A1]; SLCO1A2/101288814 [SLCO1B]; SLC10A1
NR1H4 => ABCB4; the complex of SLC51A + SLC51B
SCT -> SCTR
SCTR -> 101282939 [GNAS]/101286834 [GNAS]
101282939 [GNAS]/101286834 [GNAS] -> ADCY1 group (ADCY1, ADCY2, ADCY3, ADCY4, ADCY5, ADCY6, ADCY7, ADCY8, ADCY9)
ADCY1 group -> 3',5'-Cyclic AMP
3',5'-Cyclic AMP -> PRKACA/PRKACB
PRKACA/PRKACB -> CFTR

## Genes
HMGCR (101275846): 3-hydroxy-3-methylglutaryl-Coenzyme A reductase [K00021; EC 1.1.1.34]
101277445: cytochrome P450 7A1 [K00489; EC 1.14.14.23]
101284164: acyl-coenzyme A amino acid N-acyltransferase 2 [K00659; EC 2.3.1.65, 3.1.2.27, 3.1.2.2]
101284403: LOW QUALITY PROTEIN: bile acid-CoA:amino acid N-acyltransferase [K00659; EC 2.3.1.65, 3.1.2.27, 3.1.2.2]
101274822: UDP-glucuronosyltransferase 2C1 isoform X1 [K00699; EC 2.4.1.17]
101276329: LOW QUALITY PROTEIN: UDP-glucuronosyltransferase 2A2 [K00699; EC 2.4.1.17]
101276585: LOW QUALITY PROTEIN: UDP-glucuronosyltransferase 2B4-like [K00699; EC 2.4.1.17]
101277301: UDP-glucuronosyltransferase 1A1 isoform X1 [K00699; EC 2.4.1.17]
EPHX1 (101288139): epoxide hydrolase 1 isoform X4 [K01253; EC 3.3.2.9]
ATP1A1 (101279507): sodium/potassium-transporting ATPase subunit alpha-1 [K01539; EC 7.2.2.13]
ATP1A3 (101280223): sodium/potassium-transporting ATPase subunit alpha-3 isoform X2 [K01539; EC 7.2.2.13]
ATP1A4 (101288540): LOW QUALITY PROTEIN: sodium/potassium-transporting ATPase subunit alpha-4 [K01539; EC 7.2.2.13]
ATP1A2 (101288792): sodium/potassium-transporting ATPase subunit alpha-2 [K01539; EC 7.2.2.13]
ATP1B3 (101277459): sodium/potassium-transporting ATPase subunit beta-3 [K01540]
ATP1B1 (101286190): sodium/potassium-transporting ATPase subunit beta-1 [K01540]
ATP1B2 (101286264): sodium/potassium-transporting ATPase subunit beta-2 [K01540]
ATP1B4 (101286948): protein ATP1B4 isoform X2 [K01540]
SLCO1A2 (101288567): solute carrier organic anion transporter family, member 1A [K03460]
PRKACA (101272376): cAMP-dependent protein kinase catalytic subunit alpha [K04345; EC 2.7.11.11]
PRKACB (101273911): cAMP-dependent protein kinase catalytic subunit beta isoform X1 [K04345; EC 2.7.11.11]
SCTR (101284426): secretin receptor [K04588]
101282939: guanine nucleotide-binding protein G(s) subunit alpha [K04632]
101286834: guanine nucleotide-binding protein G(s) subunit alpha [K04632]
KCNN2 (101277663): small conductance calcium-activated potassium channel protein 2 isoform X1 [K04943]
CFTR (101278319): cystic fibrosis transmembrane conductance regulator isoform X1 [K05031; EC 5.6.1.6]
101288814: solute carrier organic anion transporter family, member 1B [K05043]
SCT (125965198): secretin [K05263]
ABCB1 (101279434): ATP-dependent translocase ABCB1 [K05658; EC 7.6.2.2]
ABCB4 (101279182): phosphatidylcholine translocator ABCB4 isoform X1 [K05659; EC 7.6.2.2]
ABCB11 (101283570): ATP-binding cassette, subfamily B (MDR/TAP), member 11 [K05664]
ABCC2 (101279380): ATP-binding cassette, subfamily C (CFTR/MRP), member 2 [K05666]
ABCC3 (101271806): ATP-binding cassette, subfamily C (CFTR/MRP), member 3 [K05667]
ABCC4 (101272358): ATP-binding cassette sub-family C member 4 isoform X1 [K05673]
101279146: ATP-binding cassette, subfamily C (CFTR/MRP), member 4 [K05673]
ABCG2 (101269525): broad substrate specificity ATP-binding cassette transporter ABCG2 isoform X1 [K05681]
ABCG5 (101279872): ATP-binding cassette, subfamily G (WHITE), member 5 (sterolin 1) [K05683]
ABCG8 (101279618): ATP-binding cassette, subfamily G (WHITE), member 8 (sterolin 2) [K05684]
SLC9A1 (101272326): sodium/hydrogen exchanger 1 isoform X1 [K05742]
SLC2A1 (101272071): solute carrier family 2, facilitated glucose transporter member 1 isoform X2 [K07299]
ADCY1 (101278368): adenylate cyclase type 1 isoform X1 [K08041; EC 4.6.1.1]
ADCY2 (101286207): adenylate cyclase type 2 [K08042; EC 4.6.1.1]
ADCY3 (101283651): adenylate cyclase type 3 isoform X1 [K08043; EC 4.6.1.1]
ADCY4 (101289858): adenylate cyclase type 4 isoform X2 [K08044; EC 4.6.1.1]
ADCY5 (101283178): adenylate cyclase type 5 isoform X2 [K08045; EC 4.6.1.1]
ADCY6 (101273023): adenylate cyclase type 6 isoform X1 [K08046; EC 4.6.1.1]
ADCY7 (101273592): adenylate cyclase type 7 isoform X1 [K08047; EC 4.6.1.1]
ADCY8 (101273171): adenylate cyclase type 8 isoform X1 [K08048; EC 4.6.1.1]
ADCY9 (101281654): adenylate cyclase type 9 [K08049; EC 4.6.1.1]
101278500: MFS transporter, OCT family, solute carrier family 22 (organic cation transporter), member 1 [K08198]
SLC22A7 (101285926): MFS transporter, OCT family, solute carrier family 22 (organic anion transporter), member 7 [K08204]
SLC22A8 (101287022): MFS transporter, OCT family, solute carrier family 22 (organic anion transporter), member 8 [K08205]
RXRA (101270600): retinoic acid receptor RXR-alpha isoform X4 [K08524]
NR1H4 (101276333): bile acid receptor isoform X2 [K08537]
NR0B2 (101273600): nuclear receptor subfamily 0 group B member 2 [K08563]
SLC27A5 (101280268): long-chain fatty acid transport protein 5 [K08748; EC 6.2.1.7]
AQP1 (101276930): aquaporin-1 [K09864]
AQP4 (101269964): aquaporin-4 [K09866]
AQP8 (101279796): aquaporin-8 [K09869]
AQP9 (101275272): aquaporin-9 [K09877]
105747730: LOW QUALITY PROTEIN: 3-beta-hydroxysteroid sulfotransferase-like [K11822; EC 2.8.2.14]
SLC9A3 (101270215): solute carrier family 9 (sodium/hydrogen exchanger), member 3 [K12040]
LDLR (101283356): low-density lipoprotein receptor isoform X1 [K12473]
SLC4A4 (101281380): solute carrier family 4 (sodium bicarbonate cotransporter), member 4 [K13575]
SLC4A2 (101282015): solute carrier family 4 (anion exchanger), member 2 [K13855]
SLC4A5 (101271534): solute carrier family 4 (sodium bicarbonate cotransporter), member 5 [K13857]
SCARB1 (101286813): scavenger receptor class B member 1 isoform X2 [K13885]
101270222: solute carrier family 5 (sodium/glucose cotransporter), member 1 [K14158]
SLC5A1 (101289611): solute carrier family 5 (sodium/glucose cotransporter), member 1 [K14158]
SLC10A1 (101288346): solute carrier family 10 (sodium/bile acid cotransporter), member 1 [K14341]
SLC10A2 (101282659): solute carrier family 10 (sodium/bile acid cotransporter), member 2 [K14342]
NCEH1 (101282318): neutral cholesterol ester hydrolase 1 isoform X1 [K14349; EC 3.1.1.-]
SLC51A (101274541): organic solute transporter subunit alpha [K14360]
SLC51B (101272770): organic solute transporter subunit beta [K14361]
CA2 (101289174): carbonic anhydrase 2 [K18245; EC 4.2.1.1]
